Organism: Carpinus fangiana
Source: MapMan bin assignment (PLAZA 5.0)

2-keto-3-deoxymanno-octulosonic acid (KDO) (4):
Cfa000456, Cfa002439, Cfa020378, Cfa020596

MapMan bin: Cell wall organisation > pectin > rhamnogalacturonan II > biosynthesis
Identifier: 21.3.3.1
Parent bin: Cell wall organisation > pectin > rhamnogalacturonan II
Child terms with annotated genes: Cell wall organisation > pectin > rhamnogalacturonan II > biosynthesis > 2-keto-3-deoxymanno-octulosonic acid (KDO) biosynthesis (4)
